Pathway: Galactose metabolism - Candidatus Methylopumilus turicensis
KEGG pathway mbac00052
Organism: Candidatus Methylopumilus turicensis (Prokaryotes > Bacteria > Betaproteobacteria > Methylopumilus)
The steps and any description are KEGG's general ones. This genome's genes are matched to them by orthology.
Class: Metabolism > Carbohydrate metabolism

## Reactions
  UDP-alpha-D-galactose <=> UDP-glucose. UDP-glucose <=> UDP-alpha-D-galactose (R00291, EC 5.1.3.2). Catalysed by UDP-glucose 4-epimerase: galE (BN1209_1310), galE (BN1209_1199).
  D-Glucose 1-phosphate <=> UDP-glucose. UTP + D-Glucose 1-phosphate <=> Diphosphate + UDP-glucose (R00289, EC 2.7.7.9). Catalysed by UTP--glucose-1-phosphate uridylyltransferase: gtaB (BN1209_0526).
  D-Glucose 1-phosphate <=> alpha-D-Glucose 6-phosphate (R00959, EC 5.4.2.2). Catalysed by phosphoglucomutase: pgm (BN1209_1130); phosphomannomutase / phosphoglucomutase: pgm (BN1209_1132).
